A KEGG organism pathway
Organism: Strix uralensis (Ural owl) (Eukaryotes > Animals > Birds > Strigiformes)
The steps and any description are KEGG's general ones. This genome's genes are matched to them by orthology.
Only part of this genome's gene assignments is listed here.

Reactions
  Phosphatidylcholine => Linoleate. Phosphatidylcholine + H2O <=> 1-Acyl-sn-glycero-3-phosphocholine + Linoleate (R07064, EC 3.1.1.4). Catalysed by secretory phospholipase A2: 141936015, PLA2G12A (141942856), PLA2G12B (141945728), PLA2G10 (141950525), PLA2G1B (141951316), PLA2G3 (141951437), 141953840, 141953842; phospholipase B1, membrane-associated: PLB1 (141941854); cytosolic phospholipase A2: PLA2G4F (141943145), PLA2G4A (141946776); calcium-independent phospholipase A2: PLA2G6 (141944509).
  Linoleate => 9(10)-EpOME. Linoleate + Oxygen + NADPH + H+ <=> 9(10)-EpOME + NADP+ + H2O (R07055, EC 1.14.14.1). Catalysed by cytochrome P450 family 3 subfamily A: 141950780.
  Linoleate => 12(13)-EpOME. Linoleate + Oxygen + NADPH + H+ <=> 12(13)-EpOME + NADP+ + H2O (R07056, EC 1.14.14.1). Catalysed by cytochrome P450 family 3 subfamily A: 141950780.

This pathway is Linoleic acid metabolism - Strix uralensis (Ural owl).
KEGG pathway sura00591
Class: Metabolism > Lipid metabolism
